A KEGG organism pathway
Organism: Fictibacillus phosphorivorans (Prokaryotes > Bacteria > Bacilli > Fictibacillus)
The steps and any description are KEGG's general ones. This genome's genes are matched to them by orthology.

Reactions
* Acrylamide => Acrylic acid. Acrylic acid + Ammonia <=> Acrylamide + H2O (R05551, EC 3.5.1.4). Catalysed by amidase: ABE65_009545, ABE65_010165.
* 3-Vinylcatechol => 2-Hydroxy-6-oxoocta-2,4,7-trienoate. 3-Vinylcatechol + Oxygen <=> 2-Hydroxy-6-oxoocta-2,4,7-trienoate (R05404, EC 1.13.11.2). Catalysed by catechol 2,3-dioxygenase: ABE65_017530.
* 2-Phenylacetamide => Phenylacetic acid. 2-Phenylacetamide + H2O <=> Phenylacetic acid + Ammonia (R02540, EC 3.5.1.4). Catalysed by amidase: ABE65_009545, ABE65_010165.

The pathway described above: Styrene degradation - Fictibacillus phosphorivorans
KEGG pathway fpn00643
Class: Metabolism > Xenobiotics biodegradation and metabolism
